One subsystem of Gut microbiome atlas model msp_0617, a genome-scale metabolic model of unclassified Sutterellaceae (metagenomic species pangenome msp_0617): 5 reactions.
The model file names no subsystems; reactions are grouped by the subsystem or pathway that their identifiers have in BiGG, VMH, KEGG or MetaCyc, so a group may be only a fragment of its pathway.

- NH3 + L-Glutamate => 2 H2O + H+ + 4-Amino-4-cyanobutanoic acid in the cytosol. gamma-Amino-gamma-cyanobutanoate aminohydrolase (EC 3.5.5.1), no gene assigned.
- NH3 + Alanine => 2 H2O + H+ + alpha-Aminopropiononitrile in the cytosol. alpha-Aminopropiononitrile aminohydrolase (EC 3.5.5.1), no gene assigned.
- L-Glutamate + L-3-Cyanoalanine <=> H2O + gamma-Glutamyl-beta-cyanoalanine in the cytosol. (5-Glutamyl)-peptide:amino-acid 5-glutamyltransferase (EC 2.3.2.2), no gene assigned.
- NH3 + L-Alanine => 2 H2O + H+ + alpha-Aminopropiononitrile in the cytosol. nitrilase (EC 3.5.5.1), no gene assigned.
- L-Glutamate + 3-Aminopropiononitrile <=> H2O + gamma-Glutamyl-3-aminopropiononitrile in the cytosol. gamma-Glutamyl-beta-aminopropiononitrile amidohydrolase (EC 2.3.2.2), no gene assigned.

Subsystem: Cyanoamino acid metabolism